Organism: Pontivivens nitratireducens. Proteins placed by automatic annotation (unreviewed entries).

Other members. Genes: fahA (G8E03_17285, A0A6G7VRX0)

Pathway: L-phenylalanine degradation (amino-acid degradation) in Pontivivens nitratireducens.
